Glycine biosynthesis in Lentilactobacillus kefiri

Class: Amino-acid biosynthesis. Proteins placed by automatic annotation (unreviewed entries).

Sub-pathway: glycine from L-serine
Step 1 of 1: glycine hydroxymethyltransferase (EC 2.1.2.1). Genes: glyA (LKE01_15700, A0A511DV85)
  (6R)-5,10-methylene-5,6,7,8-tetrahydrofolate + glycine + H2O = (6S)-5,6,7,8-tetrahydrofolate + L-serine [RHEA:15481]
